# Terpenoid backbone biosynthesis - Sphingorhabdus lutea
KEGG pathway sphl00900
Organism: Sphingorhabdus lutea (Prokaryotes > Bacteria > Alphaproteobacteria > Sphingorhabdus)
Derived from the reference map by orthology, which does not show that the pathway is active here.
Class: Metabolism > Metabolism of terpenoids and polyketides

Terpenoids, also known as isoprenoids, are a large class of natural products consisting of isoprene (C5) units. There are two biosynthetic pathways, the mevalonate pathway and the non-mevalonate pathway or the MEP/DOXP pathway, for the terpenoid building blocks: isopentenyl diphosphate (IPP) and dimethylallyl diphosphate (DMAPP). The action of prenyltransferases then generates higher-order building blocks: geranyl diphosphate (GPP), farsenyl diphosphate (FPP), and geranylgeranyl diphosphate (GGPP), which are the precursors of monoterpenoids (C10), sesquiterpenoids (C15), and diterpenoids (C20), respectively. Condensation of these building blocks gives rise to the precursors of sterols (C30) and carotenoids (C40). The MEP/DOXP pathway is absent in higher animals and fungi, but in green plants the MEP/DOXP and mevalonate pathways co-exist in separate cellular compartments. The MEP/DOXP pathway, operating in the plastids, is responsible for the formation of essential oil monoterpenes and linalyl acetate, some sesquiterpenes, diterpenes, and carotenoids and phytol. The mevalonate pathway, operating in the cytosol, gives rise to triterpenes, sterols, and most sesquiterpenes.

## C5 isoprenoid biosynthesis, non-mevalonate pathway (module M00096, partly present)
Step 1: D-Glyceraldehyde 3-phosphate + Pyruvate <=> 1-Deoxy-D-xylulose 5-phosphate. Pyruvate + D-Glyceraldehyde 3-phosphate <=> 1-Deoxy-D-xylulose 5-phosphate + CO2 (R05636, EC 2.2.1.7). Catalysed by 1-deoxy-D-xylulose-5-phosphate synthase: LPB140_01905.
Step 2: 1-Deoxy-D-xylulose 5-phosphate => 2-C-Methyl-D-erythritol 4-phosphate. 2-C-Methyl-D-erythritol 4-phosphate + NADP+ <=> 1-Deoxy-D-xylulose 5-phosphate + NADPH + H+ (R05688, EC 1.1.1.267). Catalysed by 1-deoxy-D-xylulose-5-phosphate reductoisomerase: LPB140_09200.
Step 3: 2-C-Methyl-D-erythritol 4-phosphate => 4-(Cytidine 5'-diphospho)-2-C-methyl-D-erythritol. 2-C-Methyl-D-erythritol 4-phosphate + CTP <=> 4-(Cytidine 5'-diphospho)-2-C-methyl-D-erythritol + Diphosphate (R05633, EC 2.7.7.60). Catalysed by 2-C-methyl-D-erythritol 4-phosphate cytidylyltransferase / 2-C-methyl-D-erythritol 2,4-cyclodiphosphate synthase: LPB140_07805.
Step 4: 4-(Cytidine 5'-diphospho)-2-C-methyl-D-erythritol => 2-Phospho-4-(cytidine 5'-diphospho)-2-C-methyl-D-erythritol. 4-(Cytidine 5'-diphospho)-2-C-methyl-D-erythritol + ATP <=> 2-Phospho-4-(cytidine 5'-diphospho)-2-C-methyl-D-erythritol + ADP (R05634, EC 2.7.1.148). Catalysed by 4-diphosphocytidyl-2-C-methyl-D-erythritol kinase: LPB140_07335.
Step 5: 2-Phospho-4-(cytidine 5'-diphospho)-2-C-methyl-D-erythritol => 2-C-Methyl-D-erythritol 2,4-cyclodiphosphate. 2-Phospho-4-(cytidine 5'-diphospho)-2-C-methyl-D-erythritol <=> 2-C-Methyl-D-erythritol 2,4-cyclodiphosphate + CMP (R05637, EC 4.6.1.12). Catalysed by 2-C-methyl-D-erythritol 4-phosphate cytidylyltransferase / 2-C-methyl-D-erythritol 2,4-cyclodiphosphate synthase: LPB140_07805.
Step 6: 2-C-Methyl-D-erythritol 2,4-cyclodiphosphate => 1-Hydroxy-2-methyl-2-butenyl 4-diphosphate. 2-C-Methyl-D-erythritol 2,4-cyclodiphosphate + 2 Reduced ferredoxin <=> 1-Hydroxy-2-methyl-2-butenyl 4-diphosphate + H2O + 2 Oxidized ferredoxin (R08689, EC 1.17.7.1). Catalysed by (E)-4-hydroxy-3-methylbut-2-enyl-diphosphate synthase: LPB140_12035. Alternatively: 1-Hydroxy-2-methyl-2-butenyl 4-diphosphate + H2O + Oxidized flavodoxin <=> 2-C-Methyl-D-erythritol 2,4-cyclodiphosphate + Reduced flavodoxin (R10859, EC 1.17.7.3). Catalysed by (E)-4-hydroxy-3-methylbut-2-enyl-diphosphate synthase: LPB140_12035.
Step 7: 1-Hydroxy-2-methyl-2-butenyl 4-diphosphate => Isopentenyl diphosphate. 1-Hydroxy-2-methyl-2-butenyl 4-diphosphate + 2 Reduced ferredoxin + 2 H+ <=> Isopentenyl diphosphate + 2 Oxidized ferredoxin + H2O (R05884, EC 1.17.7.4). Catalysed by 4-hydroxy-3-methylbut-2-en-1-yl diphosphate reductase: LPB140_09540.
Step 8: Isopentenyl diphosphate <=> Dimethylallyl diphosphate. Reaction R01123. No gene is listed for this step.

## C10-C20 isoprenoid biosynthesis, bacteria (module M00364, partly present)
Step 1: Dimethylallyl diphosphate + Isopentenyl diphosphate => Geranyl diphosphate. Dimethylallyl diphosphate + Isopentenyl diphosphate <=> Diphosphate + Geranyl diphosphate (R01658, EC 2.5.1.1). Catalysed by farnesyl diphosphate synthase: LPB140_01365.
Step 2: Geranyl diphosphate + Isopentenyl diphosphate => trans,trans-Farnesyl diphosphate. Geranyl diphosphate + Isopentenyl diphosphate <=> Diphosphate + trans,trans-Farnesyl diphosphate (R02003, EC 2.5.1.10). Catalysed by farnesyl diphosphate synthase: LPB140_01365.
Step 3: trans,trans-Farnesyl diphosphate + Isopentenyl diphosphate => Geranylgeranyl diphosphate. Reaction R02061. No gene is listed for this step.

## Further reactions
Acetyl-CoA <=> Acetoacetyl-CoA. 2 Acetyl-CoA <=> CoA + Acetoacetyl-CoA (R00238, EC 2.3.1.16, 2.3.1.9). Catalysed by acetyl-CoA C-acetyltransferase: LPB140_04225, LPB140_04495, LPB140_05670, LPB140_11165.
1-Hydroxy-2-methyl-2-butenyl 4-diphosphate => Dimethylallyl diphosphate. Dimethylallyl diphosphate + 2 Oxidized ferredoxin + H2O <=> 1-Hydroxy-2-methyl-2-butenyl 4-diphosphate + 2 Reduced ferredoxin + 2 H+ (R08210, EC 1.17.7.4). Catalysed by 4-hydroxy-3-methylbut-2-en-1-yl diphosphate reductase: LPB140_09540.
trans,trans-Farnesyl diphosphate => di-trans,poly-cis-Undecaprenyl diphosphate. trans,trans-Farnesyl diphosphate + 8 Isopentenyl diphosphate <=> di-trans,poly-cis-Undecaprenyl diphosphate + 8 Diphosphate (R06447, EC 2.5.1.31). Catalysed by undecaprenyl diphosphate synthase: LPB140_09210.
trans,trans-Farnesyl diphosphate => all-trans-Octaprenyl diphosphate. trans,trans-Farnesyl diphosphate + 5 Isopentenyl diphosphate <=> all-trans-Octaprenyl diphosphate + 5 Diphosphate (R09248, EC 2.5.1.90). Catalysed by octaprenyl-diphosphate synthase: LPB140_06615.

## Compounds on the reference map, across all species
Pyruvate; Acetyl-CoA; D-Glyceraldehyde 3-phosphate; Isopentenyl diphosphate; Dimethylallyl diphosphate; Acetoacetyl-CoA; Geranyl diphosphate; Geranylgeranyl diphosphate; (S)-3-Hydroxy-3-methylglutaryl-CoA; (R)-Mevalonate; trans,trans-Farnesyl diphosphate; (R)-5-Phosphomevalonate; (2E,6E)-Farnesol; (R)-5-Diphosphomevalonate; all-trans-Hexaprenyl diphosphate; cis-1,4-Polyisoprene; 2-trans,6-trans-Farnesal; all-trans-Nonaprenyl diphosphate; all-trans-Octaprenyl diphosphate; all-trans-Heptaprenyl diphosphate; all-trans-Pentaprenyl diphosphate; Protein C-terminal S-farnesyl-L-cysteine; di-trans,poly-cis-Undecaprenyl diphosphate; Protein C-terminal S-farnesyl-L-cysteine methyl ester; Phytyl diphosphate; ditrans,polycis-Polyprenyl diphosphate; Polyprenol; 2-C-Methyl-D-erythritol 4-phosphate; 4-(Cytidine 5'-diphospho)-2-C-methyl-D-erythritol; 2-Phospho-4-(cytidine 5'-diphospho)-2-C-methyl-D-erythritol; 1-Deoxy-D-xylulose 5-phosphate; 2-C-Methyl-D-erythritol 2,4-cyclodiphosphate; 1-Hydroxy-2-methyl-2-butenyl 4-diphosphate; Isoprene; 2-cis,6-trans-Farnesyl diphosphate; all-trans-Decaprenyl diphosphate; trans,octacis-Decaprenyl diphosphate; Farnesylcysteine; 2-cis,6-cis-Farnesyl diphosphate; tritrans,heptacis-Undecaprenyl diphosphate; trans,polycis-Polyprenyl diphosphate; S-Farnesyl protein; trans,trans-Farnesyl phosphate; Isopentenyl phosphate; (R)-Mevalonate 3-phosphate; (R)-Mevalonate 3,5-bisphosphate; trans-Anhydromevalonate 5-phosphate

## Related pathways
Glycolysis / Gluconeogenesis; Steroid biosynthesis; Ubiquinone and other terpenoid-quinone biosynthesis; Cysteine and methionine metabolism; Carotenoid biosynthesis
